Protein glycosylation in Limosilactobacillus ingluviei

Class: Protein modification. Proteins placed by automatic annotation (unreviewed entries).

Member. Genes: gtfA (IV41_GL001361, A0A0R2GSJ7)
  L-seryl-[protein] + UDP-N-acetyl-alpha-D-glucosamine = 3-O-[N-acetyl-alpha-D-glucosaminyl]-L-seryl-[protein] + UDP + H(+) [RHEA:59872]
Other members. Genes: gtfB (IV41_GL001360, A0A0R2GS61)
